Organism: Marchantia polymorpha
Source: MapMan bin assignment (PLAZA 5.0)

Lactoyl-glutathione lyase (3):
Mapoly0033s0085 Mapoly0020s0109 Mapoly0033s0083

Hydroxy-acyl-glutathione hydrolase (2):
Mapoly0204s0009, Mapoly0204s0005

Glutathione-independent glyoxalase (1):
Mapoly0027s0097

D-lactate dehydrogenase (1):
Mapoly0056s0055

MapMan bin: Cellular respiration > glycolysis > methylglyoxal degradation
Identifier: 2.1.2
Parent bin: Cellular respiration > glycolysis
Child terms with annotated genes: Cellular respiration > glycolysis > methylglyoxal degradation > lactoyl-glutathione lyase (GLX1) (3); Cellular respiration > glycolysis > methylglyoxal degradation > hydroxy-acyl-glutathione hydrolase (GLX2) (2); Cellular respiration > glycolysis > methylglyoxal degradation > glutathione-independent glyoxalase (GLY-III) (1); Cellular respiration > glycolysis > methylglyoxal degradation > D-lactate dehydrogenase (1)
